Organism: Setaria viridis
Source: MapMan bin assignment (PLAZA 5.0)

Genes assigned to this bin (2):
- LOC117849824 (protein BUD31 homolog 2)
- LOC117855978 (protein BUD31 homolog 1)

MapMan bin: RNA processing > pre-mRNA splicing > spliceosome-associated non-snRNP MOS4-associated complex (MAC) > associated components > component Bud31
Identifier: 16.2.5.2.9
Parent bin: RNA processing > pre-mRNA splicing > spliceosome-associated non-snRNP MOS4-associated complex (MAC) > associated components
